Organism: Arabidopsis thaliana
Source: MapMan bin assignment (PLAZA 5.0)

Genes assigned to this bin (2):
- AT4G26910 (Dihydrolipoamide succinyltransferase)
- AT5G55070 (Dihydrolipoamide succinyltransferase)

MapMan bin: Cellular respiration > tricarboxylic acid cycle > 2-oxoglutarate dehydrogenase complex > component E2
Identifier: 2.3.4.2
Parent bin: Cellular respiration > tricarboxylic acid cycle > 2-oxoglutarate dehydrogenase complex
